Peptidyl-diphthamide biosynthesis in Hippolais icterina

Class: Protein modification. Proteins placed by automatic annotation (unreviewed entries).

Member: diphthine--ammonia ligase (EC 6.3.1.14). Genes: Dph6 (HIPICT_R09062, A0A7L2LQL5)
  diphthine-[translation elongation factor 2] + NH4(+) + ATP = diphthamide-[translation elongation factor 2] + AMP + diphosphate + H(+) [RHEA:19753]
Member: 2-(3-amino-3-carboxypropyl)histidine synthase (EC 2.5.1.108). Genes: Dph1 (HIPICT_R05578, A0A7L2LTW9)
  L-histidyl-[translation elongation factor 2] + S-adenosyl-L-methionine = 2-[(3S)-amino-3-carboxypropyl]-L-histidyl-[translation elongation factor 2] + S-methyl-5'-thioadenosine + H(+) [RHEA:36783]
Member: diphthine methyl ester synthase (EC 2.1.1.314). Genes: Dph5 (HIPICT_R01297, A0A7L2LRP6)
  2-[(3S)-amino-3-carboxypropyl]-L-histidyl-[translation elongation factor 2] + 4 S-adenosyl-L-methionine = diphthine methyl ester-[translation elongation factor 2] + 4 S-adenosyl-L-homocysteine + 3 H(+) [RHEA:42652]
Other members. Genes: Dph2_0 (HIPICT_R02056, A0A7L2LWS3), Dph2_1 (HIPICT_R04356, A0A7L2MBC1)
